Pathway: Homologous recombination - Mycobacterium hainanense
KEGG pathway mhaf03440
Organism: Mycobacterium hainanense (Prokaryotes > Bacteria > Actinomycetota > Mycobacterium)
The steps and any description are KEGG's general ones. This genome's genes are matched to them by orthology.
Only part of this genome's gene assignments is listed here.
Class: Genetic Information Processing > Replication and repair

Homologous recombination (HR) is essential for the accurate repair of DNA double-strand breaks (DSBs), potentially lethal lesions. HR takes place in the late S-G2 phase of the cell cycle and involves the generation of a single-stranded region of DNA, followed by strand invasion, formation of a Holliday junction, DNA synthesis using the intact strand as a template, branch migration and resolution. It is investigated that RecA/Rad51 family proteins play a central role. The breast cancer susceptibility protein Brca2 and the RecQ helicase BLM (Bloom syndrome mutated) are tumor suppressors that maintain genome integrity, at least in part, through HR.

## Genes
ruvC (ACEL92_16890): crossover junction endodeoxyribonuclease RuvC [K01159; EC 3.1.21.10]
dnaB (ACEL92_00375): replicative DNA helicase [K02314; EC 5.6.2.3]
dnaG (ACEL92_09890): DNA primase [K02316; EC 2.7.7.101]
polA (ACEL92_15215): DNA polymerase I [K02335; EC 2.7.7.7]
dnaE (ACEL92_15615): DNA polymerase III subunit alpha [K02337; EC 2.7.7.7]
dnaN (ACEL92_00010): DNA polymerase III subunit beta [K02338; EC 2.7.7.7]
ruvB (ACEL92_16880): holliday junction DNA helicase RuvB [K03551; EC 5.6.2.4]
recA (ACEL92_17725): recombination protein RecA [K03553]
recX (ACEL92_17720): regulatory protein [K03565]
recD (ACEL92_23245): exodeoxyribonuclease V alpha subunit [K03581; EC 3.1.11.5]
recB (ACEL92_23240): exodeoxyribonuclease V beta subunit [K03582; EC 3.1.11.5]
recC (ACEL92_23235): exodeoxyribonuclease V gamma subunit [K03583; EC 3.1.11.5]
recO (ACEL92_09825): DNA repair protein RecO (recombination protein O) [K03584]
recF (ACEL92_00015): DNA replication and repair protein RecF [K03629]
recN (ACEL92_14860): DNA repair protein RecN (Recombination protein N) [K03631]
recG (ACEL92_18695): ATP-dependent DNA helicase RecG [K03655; EC 5.6.2.4]
